Organism: Pontixanthobacter rizhaonensis. Proteins placed by automatic annotation (unreviewed entries).

Other members. Genes: HKD42_06990 (A0A848QDT2)

Pathway: protein glycosylation (protein modification) in Pontixanthobacter rizhaonensis.
